EMBL GEMs Chamaesiphon minutus PCC 6605: Cofactor and Prosthetic Group Biosynthesis
Organism: Chamaesiphon minutus PCC 6605
120 reactions and 106 genes.
The model file names no subsystems; reactions are grouped by the subsystem or pathway that their identifiers have in BiGG, VMH, KEGG or MetaCyc, so a group may be only a fragment of its pathway.

reaction | equation | compartment | EC | gene rule | PMID
4-aminobenzoate synthase | 4-amino-4-deoxychorismate -> 4-Aminobenzoate + H+ + Pyruvate | cytosol | 4.1.3.38 | WP_015159880.1 or WP_015161832.1 or WP_015162314.1 | -
1-deoxy-D-xylulose 5-phosphate synthase | Glyceraldehyde 3-phosphate + H+ + Pyruvate -> CO2 + 1-deoxy-D-xylulose 5-phosphate | cytosol | 2.2.1.7 | WP_015157581.1 | -
1-deoxy-D-xylulose reductoisomerase | 1-deoxy-D-xylulose 5-phosphate + H+ + NADPH -> 2-C-methyl-D-erythritol 4-phosphate + NADP+ | cytosol | 1.1.1.267 | WP_015160708.1 | -
2-C-methyl-D-erythritol 4-phosphate cytidylyltransferase | 2-C-methyl-D-erythritol 4-phosphate + CTP + H+ -> 4-(cytidine 5'-diphospho)-2-C-methyl-D-erythritol + Diphosphate | cytosol | 2.7.7.60 | WP_015162482.1 | -
4-(cytidine 5'-diphospho)-2-C-methyl-D-erythritol kinase | 4-(cytidine 5'-diphospho)-2-C-methyl-D-erythritol + ATP -> 2-phospho-4-(cytidine 5'-diphospho)-2-C-methyl-D-erythritol + ADP + H+ | cytosol | 2.7.1.148 | WP_015161021.1 | -
2-C-methyl-D-erythritol 2,4-cyclodiphosphate synthase | 2-phospho-4-(cytidine 5'-diphospho)-2-C-methyl-D-erythritol -> 2-C-methyl-D-erythritol 2,4-cyclodiphosphate + CMP | cytosol | 4.6.1.12 | WP_015157935.1 | -
Pyridoxine 5'-phosphate synthase | 1-deoxy-D-xylulose 5-phosphate + NAD+ + O-Phospho-4-hydroxy-L-threonine -> CO2 + H+ + 2 H2O + NADH + Pyridoxine 5'-phosphate + Phosphate | cytosol | - | WP_015160826.1 | -
Pyridoxine 5'-phosphate oxidase | O2 + Pyridoxine 5'-phosphate -> Hydrogen peroxide + Pyridoxal 5'-phosphate | cytosol | 1.4.3.5 | WP_015162280.1 or WP_015162464.1 or WP_041548241.1 | -
D-alanine transaminase | D-Alanine + Pyridoxal 5'-phosphate -> Pyridoxamine 5'-phosphate + Pyruvate | cytosol | - | - | -
Hypothetical enyme | H2O + Pyridoxamine 5'-phosphate -> Phosphate + Pyridoxamine | cytosol | 3.1.3.74 | - | -
Pyridoxamine 5'-phosphate oxidase | H2O + O2 + Pyridoxamine 5'-phosphate -> Hydrogen peroxide + Ammonium + Pyridoxal 5'-phosphate | cytosol | 1.4.3.5 | WP_015162280.1 or WP_015162464.1 or WP_041548241.1 | -
Pyridoxal 5-phosphate phosphatase | H2O + Pyridoxal 5'-phosphate -> Phosphate + Pyridoxal | cytosol | 3.1.3.74 | WP_015160933.1 | -
Pyridoxal kinase | ATP + Pyridoxal -> ADP + H+ + Pyridoxal 5'-phosphate | cytosol | 2.7.1.35 | - | -
Pyridoxine 5-phosphate phosphatase | H2O + Pyridoxine 5'-phosphate -> Phosphate + Pyridoxine | cytosol | 3.1.3.74 | WP_015160933.1 | -
Thiazole phosphate synthesis | ATP + L-Cysteine + 1-deoxy-D-xylulose 5-phosphate + L-Tyrosine -> 4-Methyl-5-(2-phosphoethyl)-thiazole + L-Alanine + AMP + CO2 + H+ + H2O + Diphosphate + 4-Hydroxy-benzyl alcohol | cytosol | - | WP_015159629.1 or WP_015160073.1 | -
Thiamine-phosphate diphosphorylase | 2-Methyl-4-amino-5-hydroxymethylpyrimidine diphosphate + 4-Methyl-5-(2-phosphoethyl)-thiazole + H+ -> Diphosphate + Thiamin monophosphate | cytosol | 2.5.1.3 | WP_015160072.1 | -
Thiamine-phosphate kinase | ATP + Thiamin monophosphate -> ADP + Thiamine diphosphate | cytosol | 2.7.4.16 | WP_015159605.1 or WP_086936356.1 | -
5-amino-6-(5-phosphoribosylamino)uracil reductase | 5-Amino-6-(5'-phosphoribosylamino)uracil + H+ + NADPH -> 5-Amino-6-(5'-phosphoribitylamino)uracil + NADP+ | cytosol | 1.1.1.193 | WP_015160853.1 | -
Pyrimidine phosphatase | 5-Amino-6-(5'-phosphoribitylamino)uracil + H2O -> 4-(1-D-Ribitylamino)-5-aminouracil + Phosphate | cytosol | 3.1.3.- | - | -
Riboflavin synthase | 4-(1-D-Ribitylamino)-5-aminouracil + 3,4-dihydroxy-2-butanone 4-phosphate -> 6,7-Dimethyl-8-(1-D-ribityl)lumazine + 2 H2O + Phosphate | cytosol | 2.5.1.78 | WP_015157690.1 | -
Riboflavin synthase | 2 6,7-Dimethyl-8-(1-D-ribityl)lumazine -> 4-(1-D-Ribitylamino)-5-aminouracil + Riboflavin | cytosol | 2.5.1.9 | WP_015157820.1 | -
Riboflavin kinase | ATP + Riboflavin -> ADP + FMN + H+ | cytosol | 2.7.1.26 | WP_015162760.1 | -
FMN adenylyltransferase | ATP + FMN + H+ -> FAD + Diphosphate | cytosol | 2.7.7.2 | WP_015162760.1 | -
FMN reductase | FMN + H+ + NADH -> Reduced FMN + NAD+ | cytosol | 1.5.1.42 | WP_015158240.1 or WP_041549217.1 | -
FMN reductase | FMN + H+ + NADPH -> Reduced FMN + NADP+ | cytosol | 1.5.1.39 | WP_015158240.1 | -
Aspartate 1-decarboxylase | L-Aspartate + H+ -> Beta-Alanine + CO2 | cytosol | 4.1.1.15 | WP_015160404.1 | -
Pantothenate synthase | Beta-Alanine + ATP + (R)-Pantoate -> AMP + H+ + (R)-Pantothenate + Diphosphate | cytosol | 6.3.2.1 | - | -
Pantothenate kinase | ATP + (R)-Pantothenate -> D-4'-Phosphopantothenate + ADP + H+ | cytosol | 2.7.1.33 | WP_015157952.1 | -
L-aspartate oxidase | L-Aspartate + Ubiquinone-8 -> H+ + Iminoaspartate + Ubiquinol-8 | cytosol | - | WP_015160861.1 | -
Quinolinate synthase | Dihydroxyacetone phosphate + Iminoaspartate -> 2 H2O + Phosphate + Quinolinate | cytosol | 2.5.1.72 | WP_015162341.1 | -
Nicotinate-nucleotide diphosphorylase (carboxylating) | 2 H+ + 5-Phospho-alpha-D-ribose 1-diphosphate + Quinolinate -> CO2 + Nicotinate D-ribonucleotide + Diphosphate | cytosol | 2.4.2.19 | WP_015158153.1 | -
L-aspartate oxidase | L-Aspartate + Fumarate -> H+ + Iminoaspartate + Succinate | cytosol | 1.5.99 | WP_015160861.1 | -
L-aspartate oxidase | L-Aspartate + O2 -> H+ + Hydrogen peroxide + Iminoaspartate | cytosol | 1.4.3.16 | WP_015160861.1 | -
Biotin synthase | Dethiobiotin + 2 Sulfur <-> Biotin + Hydrogen sulfide | cytosol | 2.8.1.6 | - | -
3,4-Dihydroxy-2-butanone-4-phosphate synthase | D-Ribulose 5-phosphate -> 3,4-dihydroxy-2-butanone 4-phosphate + Formate + H+ | cytosol | 4.1.99.12 | WP_015160623.1 | -
Dihydrofolate synthase | ATP + Dihydropteroate + L-Glutamate -> ADP + 7,8-Dihydrofolate + H+ + Phosphate | cytosol | 6.3.2.17 | WP_015162758.1 | -
Dihydrofolate reductase | 7,8-Dihydrofolate + H+ + NADPH <-> NADP+ + 5,6,7,8-Tetrahydrofolate | cytosol | 1.5.1.3 | WP_015160458.1 | -
1-hydroxy-2-methyl-2-(E)-butenyl 4-diphosphate reductase (dmpp) | H+ + 1-hydroxy-2-methyl-2-(E)-butenyl 4-diphosphate + NADH -> Dimethylallyl diphosphate + H2O + NAD+ | cytosol | 1.17.1.2 | WP_015162487.1 | -
Dimethylallyltranstransferase | Dimethylallyl diphosphate + Isopentenyl diphosphate -> Geranyl diphosphate + Diphosphate | cytosol | 2.5.1.1 | WP_015159835.1 | -
Geranyltranstransferase | Geranyl diphosphate + Isopentenyl diphosphate -> Farnesyl diphosphate + Diphosphate | cytosol | 2.5.1.10 | WP_041549823.1 | -
Heme O synthase | Farnesyl diphosphate + H2O + Protoheme -> Heme O + Diphosphate | cytosol | 2.5.1.- | WP_015161859.1 | -
Octaprenyl pyrophosphate synthase | Farnesyl diphosphate + 5 Isopentenyl diphosphate -> All-trans-Octaprenyl diphosphate + 5 Diphosphate | cytosol | 2.5.1.90 | WP_015161190.1 | -
1,4-dihydroxy-2-naphthoate octaprenyltransferase | 1,4-Dihydroxy-2-naphthoate + All-trans-Octaprenyl diphosphate -> 2-Demethylmenaquinone 8 + CO2 + H+ + Diphosphate | cytosol | - | - | -
S-adenosylmethione:2-demethylmenaquinone methyltransferase | 2-Demethylmenaquinone 8 + S-Adenosyl-L-methionine -> S-Adenosyl-L-homocysteine + H+ + Menaquinone 8 | cytosol | - | WP_015161633.1 | -
L-aspartate oxidase | L-Aspartate + Menaquinone 8 -> H+ + Iminoaspartate + Menaquinol 8 | cytosol | - | WP_015160861.1 | -
Hydroxybenzoate octaprenyltransferase | 4-Hydroxybenzoate + All-trans-Octaprenyl diphosphate -> 3-Octaprenyl-4-hydroxybenzoate + Diphosphate | cytosol | 2.5.1.39 | WP_015158129.1 | -
Octaprenyl-hydroxybenzoate decarboxylase | 3-Octaprenyl-4-hydroxybenzoate + H+ -> 2-Octaprenylphenol + CO2 | cytosol | 4.1.1.98 | WP_015161970.1 or WP_015162136.1 | -
2-Octaprenylphenol hydroxylase | 2-Octaprenylphenol + 0.5 O2 -> 2-Octaprenyl-6-hydroxyphenol | cytosol | - | WP_015158242.1 or WP_015160804.1 or WP_015162731.1 | -
Isopentenyl-diphosphate D-isomerase | Isopentenyl diphosphate <-> Dimethylallyl diphosphate | cytosol | 5.3.3.2 | WP_015161276.1 | -
Erythrose 4-phosphate dehydrogenase | D-Erythrose 4-phosphate + H2O + NAD+ <-> 4-Phospho-D-erythronate + 2 H+ + NADH | cytosol | 1.2.1.72 | WP_015161075.1 | -
Erythronate 4-phosphate (4per) dehydrogenase | 4-Phospho-D-erythronate + NAD+ <-> H+ + NADH + 2-Oxo-3-hydroxy-4-phosphobutanoate | cytosol | 1.1.1.290 | - | -
O-Phospho-4-hydroxy-L-threonine:2-oxoglutarate aminotransferase | L-Glutamate + 2-Oxo-3-hydroxy-4-phosphobutanoate <-> 2-Oxoglutarate + O-Phospho-4-hydroxy-L-threonine | cytosol | 2.6.1.52 | - | -
2-succinyl-5-enolpyruvyl-6-hydroxy-3-cyclohexene-1-carboxylate synthase | 2-Oxoglutarate + H+ + Isochorismate -> 2-succinyl-5-enolpyruvyl-6-hydroxy-3-cyclohexene-1-carboxylate + CO2 | cytosol | 2.2.1.9 | WP_015160606.1 | -
2-succinyl-6-hydroxy-2,4-cyclohexadiene 1-carboxylate synthase | 2-succinyl-5-enolpyruvyl-6-hydroxy-3-cyclohexene-1-carboxylate -> 2-Succinyl-6-hydroxy-2,4-cyclohexadiene-1-carboxylate + Pyruvate | cytosol | 4.2.99.20 | WP_015157953.1 or WP_015160653.1 | -
O-succinylbenzoate-CoA synthase | 2-Succinyl-6-hydroxy-2,4-cyclohexadiene-1-carboxylate -> H2O + O-Succinylbenzoate | cytosol | 4.2.1.113 | WP_015162704.1 | -
O-succinylbenzoate-CoA ligase | ATP + CoA + O-Succinylbenzoate -> AMP + Diphosphate + O-Succinylbenzoyl-CoA | cytosol | 6.2.1.26 | WP_015161830.1 | -
Naphthoate synthase | O-Succinylbenzoyl-CoA -> CoA + 1,4-Dihydroxy-2-naphthoate | cytosol | 4.1.3.36 | WP_015161927.1 | -
GDP diphosphokinase | ATP + GDP -> AMP + H+ + Guanosine 3',5'-bis(diphosphate) | cytosol | 2.7.6.5 | WP_015159253.1 or WP_015162699.1 | -
Guanosine-3',5'-bis(diphosphate) 3'-diphosphatase | H2O + Guanosine 3',5'-bis(diphosphate) -> GDP + Diphosphate | cytosol | 3.1.7.2 | WP_015159253.1 or WP_015160709.1 | -
Gamma-glutamylcysteine synthetase | ATP + L-Cysteine + L-Glutamate -> ADP + Gamma-L-Glutamyl-L-cysteine + H+ + Phosphate | cytosol | 6.3.2.2 | - | -
Glutathione synthetase | ATP + Gamma-L-Glutamyl-L-cysteine + Glycine -> ADP + Reduced glutathione + H+ + Phosphate | cytosol | 6.3.2.3 | WP_015160264.1 | -
Formaldehyde glutathione ligase (spontaneous) | Formaldehyde + Reduced glutathione <-> Hydroxymethylglutathione | cytosol | 4.4.1.22 | none (spontaneous) | -
Formaldehyde dehydrogenase | Hydroxymethylglutathione + NAD+ <-> S-Formylglutathione + H+ + NADH | cytosol | 1.1.1, 1.1.1.284 | WP_015161900.1 | -
S-Formylglutathione hydralase | S-Formylglutathione + H2O -> Formate + Reduced glutathione + H+ | cytosol | 3.1.2.12 | - | -
Glutathione oxidoreductase | Oxidized glutathione + H+ + NADPH <-> 2 Reduced glutathione + NADP+ | cytosol | 1.8.1.7 | WP_015157909.1 | -
Glutathione hydralase (periplasmic) | Reduced glutathione + H2O -> Cys-Gly + L-Glutamate | periplasm | 3.4.19, 3.4.19.13 | WP_015162510.1 | -
GTP cyclohydrolase I | GTP + H2O -> 2-Amino-4-hydroxy-6-(erythro-1,2,3-trihydroxypropyl)dihydropteridine triphosphate + Formate + H+ | cytosol | 3.5.4.16 | WP_015161526.1 or WP_015162384.1 | -
Dihydroneopterin triphosphate pyrophosphatase | 2-Amino-4-hydroxy-6-(erythro-1,2,3-trihydroxypropyl)dihydropteridine triphosphate + H2O -> Dihydroneopterin monophosphate + H+ + Diphosphate | cytosol | 3.6.1.67 | WP_015160741.1 or WP_015162803.1 or WP_086936312.1 | -
Dihydroneopterin monophosphate dephosphorylase | Dihydroneopterin monophosphate + H2O -> Dihydroneopterin + Phosphate | cytosol | 3.6.1.- | WP_015162803.1 or WP_041547415.1 or WP_086936312.1 | -
GTP diphosphokinase | ATP + GTP -> AMP + Guanosine 3'-diphosphate 5'-triphosphate + H+ | cytosol | 2.7.6.5 | WP_015160709.1 or WP_015162699.1 | -
Guanosine 3'-diphosphate 5'-triphosphate 3'-diphosphatase | Guanosine 3'-diphosphate 5'-triphosphate + H2O -> GTP + Diphosphate | cytosol | 3.1.7.2 | WP_015159253.1 | -
Hydroxymethylpyrimidine kinase (ATP) | 4-Amino-5-hydroxymethyl-2-methylpyrimidine + ATP -> 4-Amino-2-methyl-5-phosphomethylpyrimidine + ADP + H+ | cytosol | 2.7.1.49 | - | -
Phosphomethylpyrimidine kinase | 4-Amino-2-methyl-5-phosphomethylpyrimidine + ATP -> 2-Methyl-4-amino-5-hydroxymethylpyrimidine diphosphate + ADP | cytosol | 2.7.4.7 | - | -
Isochorismate synthase | Chorismate <-> Isochorismate | cytosol | 5.4.4.2 | WP_015162365.1 | -
Isochorismatase | H2O + Isochorismate -> 2,3-Dihydro-2,3-dihydroxybenzoate + Pyruvate | cytosol | 3.3.2.1 | - | -
2,3-dihydro-2,3-dihydroxybenzoate dehydrogenase | 2,3-Dihydro-2,3-dihydroxybenzoate + NAD+ <-> 2,3-Dihydroxybenzoate + H+ + NADH | cytosol | 1.3.1.28 | WP_015162779.1 | -
2,3-dihydroxybenzoate adenylate synthase | 2,3-Dihydroxybenzoate + ATP + H+ -> (2,3-Dihydroxybenzoyl)adenylate + Diphosphate | cytosol | 2.7.7.58 | - | -
Enterochelin synthase | 3 (2,3-Dihydroxybenzoyl)adenylate + 3 L-seryl-AMP -> 6 AMP + Enterochelin + 6 H+ | cytosol | - | - | -
1-hydroxy-2-methyl-2-(E)-butenyl 4-diphosphate reductase (ipdp) | H+ + 1-hydroxy-2-methyl-2-(E)-butenyl 4-diphosphate + NADH -> H2O + Isopentenyl diphosphate + NAD+ | cytosol | 1.17.1.2 | WP_015162487.1 | -
Lipoyl(octanoyl) transferase | H+ + Octanoyl-ACP (n-C8:0ACP) -> Acyl carrier protein + Octanoate (protein bound) | cytosol | - | WP_015162389.1 | -
Lipoate synthase | [4Fe-4S] iron-sulfur cluster + 2 S-Adenosyl-L-methionine + H+ + NAD+ + Octanoate (protein bound) -> [2Fe-2S] iron-sulfur cluster + 2 5'-Deoxyadenosine + 2 Fe2+ + Lipoate (protein bound) + 2 L-Methionine + NADH | cytosol | - | WP_015160872.1 | -
Biotin synthase | [2Fe-2S] iron-sulfur cluster + S-Adenosyl-L-methionine + Dethiobiotin -> [2Fe-1S] desulfurated iron-sulfur cluster + Biotin + 5'-Deoxyadenosine + H+ + L-Methionine | cytosol | - | - | -
ISC [2Fe-2S] regeneration | [2Fe-1S] desulfurated iron-sulfur cluster + IscS with bound sulfur + IscU scaffold protein -> 4 H+ + IscS sulfur acceptor protein + IscU with bound [2Fe-2S] cluster | cytosol | - | WP_015159860.1 and WP_015162157.1 | -
ISC Cysteine desulfuration | L-Cysteine + IscS sulfur acceptor protein -> L-Alanine + IscS with bound sulfur | cytosol | - | WP_015160882.1 or WP_015162157.1 | -
ISC [2Fe-2S] Synthesis II | FADH2 + 2 Fe2+ + 2 IscS with bound sulfur + IscU with bound [2Fe-2S] cluster -> FAD + 6 H+ + 2 IscS sulfur acceptor protein + IscU with two bound [2Fe-2S] clusters | cytosol | - | WP_015159860.1 and WP_015162157.1 | -
ISC [4Fe-4S] Reduction | FADH2 + 2 H+ + IscU with two bound [2Fe-2S] clusters -> FAD + IscU with bound [4Fe-4S] cluster | cytosol | - | WP_015159860.1 and WP_015162157.1 | -
ISC [4Fe-4S] Transfer | 4 H+ + IscU with bound [4Fe-4S] cluster -> [4Fe-4S] iron-sulfur cluster + IscU scaffold protein | cytosol | - | WP_015159860.1 and WP_015162157.1 | -
ISC [2Fe-2S] Transfer | 4 H+ + IscU with bound [2Fe-2S] cluster -> [2Fe-2S] iron-sulfur cluster + IscU scaffold protein | cytosol | - | WP_015159860.1 and WP_015162157.1 | -
SUF [2Fe-2S] regeneration | [2Fe-1S] desulfurated iron-sulfur cluster + ATP + H2O + SufBCD scaffold complex + SufSE with bound sulfur -> ADP + 5 H+ + Phosphate + SufBCD with bound [2Fe-2S] cluster + SufSE sulfur acceptor complex | cytosol | - | WP_015157720.1 and WP_015157724.1 and WP_015157725.1 and WP_015159351.1 and WP_015160060.1 | -
SUF [2Fe-2S] Transfer | 4 H+ + SufBCD with bound [2Fe-2S] cluster -> [2Fe-2S] iron-sulfur cluster + SufBCD scaffold complex | cytosol | - | - | -
SUF Cysteine desulfuration | L-Cysteine + SufSE sulfur acceptor complex -> L-Alanine + SufSE with bound sulfur | cytosol | - | WP_015159351.1 and WP_015160060.1 | -
5'-deoxyadenosine nuclosidase | 5'-Deoxyadenosine + H2O -> 5'-deoxyribose + Adenine | cytosol | - | - | -
Ferrochelatase | Fe2+ + Protoporphyrin -> 2 H+ + Protoheme | cytosol | 4.99.1.1 | WP_015158577.1 or WP_015160918.1 | -
Sirohydrochlorin ferrochelatase | Fe2+ + Sirohydrochlorin -> 3 H+ + Siroheme | cytosol | 4.99.1.4 | WP_015160355.1 | -
3-methyl-2-oxobutanoate hydroxymethyltransferase | 3-Methyl-2-oxobutanoate + H2O + 5,10-Methylenetetrahydrofolate -> 2-Dehydropantoate + 5,6,7,8-Tetrahydrofolate | cytosol | 2.1.2.11 | WP_015160453.1 | -
2-dehydropantoate 2-reductase | 2-Dehydropantoate + H+ + NADPH -> NADP+ + (R)-Pantoate | cytosol | 1.1.1.169 | WP_015158228.1 or WP_015162165.1 | -
NAD diphosphatase | H2O + NAD+ -> AMP + 2 H+ + NMN | cytosol | 3.6.1.9 | WP_015162223.1 | -
Nicotinamide-nucleotide adenylyltransferase | ATP + H+ + NMN -> NAD+ + Diphosphate | cytosol | 2.7.7.18 | WP_015158512.1 | -
NAD kinase | ATP + NAD+ -> ADP + H+ + NADP+ | cytosol | 2.7.1.23 | WP_015160830.1 or WP_015161663.1 | -
NAD nucleosidase | H2O + NAD+ -> ADPribose + H+ + Nicotinamide | cytosol | 3.5.1.- | - | -
Nicotinamidase | H2O + Nicotinamide -> Nicotinate + Ammonium | cytosol | 3.5.1.19 | WP_015161808.1 | -
NAD synthase (nh3) | ATP + Deamino-NAD+ + Ammonium -> AMP + H+ + NAD+ + Diphosphate | cytosol | 6.3.1.5 | WP_015159858.1 | -
Phosphopantothenoylcysteine decarboxylase | N-((R)-4-Phosphopantothenoyl)-L-cysteine + H+ -> CO2 + Pantetheine 4'-phosphate | cytosol | 4.1.1.36 | WP_015161852.1 | -
Pantetheine-phosphate adenylyltransferase | ATP + H+ + Pantetheine 4'-phosphate -> Dephospho-CoA + Diphosphate | cytosol | 2.7.7.3 | WP_041548420.1 | -
Dephospho-CoA kinase | ATP + Dephospho-CoA -> ADP + CoA + H+ | cytosol | 2.7.1.24 | WP_015159502.1 | -
Ribosylnicotinamide kinase | ATP + N Ribosylnicotinamide C11H15N2O5 -> ADP + H+ + NMN | cytosol | 2.7.1.22 | WP_015158512.1 or WP_015328889.1 | -
(L-seryl)adenylate synthase | ATP + H+ + L-Serine <-> Diphosphate + L-seryl-AMP | cytosol | - | WP_015160011.1 | -
Coproporphyrinogen oxidase (O2 required) | Coproporphyrinogen III + 2 H+ + O2 -> 2 CO2 + 2 H2O + Protoporphyrinogen IX | cytosol | 1.3.3.3 | WP_015160719.1 or WP_015161607.1 | -
Protoporphyrinogen oxidase (aerobic) | 1.5 O2 + Protoporphyrinogen IX -> 3 H2O + Protoporphyrin | cytosol | 1.3.3.4 | WP_015161299.1 or WP_015162258.1 | -
Oxygen Independent coproporphyrinogen-III oxidase | 2 S-Adenosyl-L-methionine + Coproporphyrinogen III -> 2 CO2 + 2 5'-Deoxyadenosine + 2 L-Methionine + Protoporphyrinogen IX | cytosol | 1.3.99.22 | WP_015160719.1 | -
Glutamate-1-semialdehyde aminotransferase | L-Glutamate 1-semialdehyde <-> 5-Amino-4-oxopentanoate | cytosol | 5.4.3.8 | WP_015159772.1 | -
Porphobilinogen synthase | 2 5-Amino-4-oxopentanoate -> H+ + 2 H2O + Porphobilinogen | cytosol | 4.2.1.24 | WP_015161876.1 | -
Hydroxymethylbilane synthase | H2O + 4 Porphobilinogen -> Hydroxymethylbilane + 4 Ammonium | cytosol | 4.3.1.8 | WP_041549592.1 | -
Uroporphyrinogen-III synthase | Hydroxymethylbilane -> H2O + Uroporphyrinogen III | cytosol | 4.2.1.75 | WP_015160726.1 | -
Uroporphyrinogen methyltransferase | 2 S-Adenosyl-L-methionine + Uroporphyrinogen III -> 2 S-Adenosyl-L-homocysteine + Dihydrosirohydrochlorin + H+ | cytosol | 2.1.1.107 | WP_015160085.1 or WP_015160355.1 | -
Sirohydrochlorin dehydrogenase (NAD) | Dihydrosirohydrochlorin + NAD+ -> H+ + NADH + Sirohydrochlorin | cytosol | 1.3.1.76 | WP_015160355.1 | -
SHCHD3 | Dihydrosirohydrochlorin + NAD+ -> H+ + NADH + Sirohydrochlorin 2 | cytosol | - | WP_015160355.1 | -
Uroporphyrinogen decarboxylase (uroporphyrinogen III) | 4 H+ + Uroporphyrinogen III -> 4 CO2 + Coproporphyrinogen III | cytosol | 4.1.1.37 | WP_015157541.1 | -
Glutamyl-tRNA reductase | L-Glutamyl-tRNA(Glu) + H+ + NADPH -> L-Glutamate 1-semialdehyde + NADP+ + TRNA (Glu) | cytosol | 1.2.1.70 | WP_015162793.1 | -
Glutamyl-tRNA synthetase | ATP + L-Glutamate + TRNA (Glu) -> AMP + L-Glutamyl-tRNA(Glu) + Diphosphate | cytosol | 6.1.1.24 | WP_015161929.1 | -

Genes: WP_015159880.1, WP_015161832.1, WP_015162314.1, WP_015161633.1, WP_015160853.1, WP_015160404.1, WP_015160861.1, WP_015161021.1, WP_015160719.1, WP_015161607.1, WP_015160623.1, WP_015162779.1, WP_015160458.1, WP_015162758.1, WP_015159835.1, WP_015162487.1, WP_015162803.1, WP_041547415.1, WP_086936312.1, WP_015160741.1, WP_015159502.1, WP_015158228.1, WP_015162165.1, WP_015160708.1, WP_015157581.1, WP_015161075.1, WP_015161900.1, WP_015158577.1, WP_015160918.1, WP_015162760.1, WP_015158240.1, WP_041549217.1, WP_015159772.1, WP_015159253.1, WP_015162699.1, WP_015162793.1, WP_015161929.1, WP_041549823.1, WP_015157909.1, WP_015162510.1, WP_015160264.1, WP_015161526.1, WP_015162384.1, WP_015160709.1, WP_015158129.1, WP_015161859.1, WP_041549592.1, WP_015159860.1, WP_015162157.1, WP_015162365.1, WP_015160882.1, WP_015161276.1, WP_015162389.1, WP_015160872.1, WP_015157935.1, WP_015162482.1, WP_015160453.1, WP_015162223.1, WP_015160830.1, WP_015161663.1, WP_015159858.1, WP_015158512.1, WP_015161808.1, WP_015158153.1, WP_015161927.1, WP_015161190.1, WP_015161970.1, WP_015162136.1, WP_015158242.1, WP_015160804.1, WP_015162731.1, WP_015162280.1, WP_015162464.1, WP_041548241.1, WP_015160826.1, WP_015160933.1, WP_015157952.1, WP_015161876.1, WP_015161852.1, WP_015161299.1, WP_015162258.1, WP_041548420.1, WP_015162341.1, WP_015157690.1, WP_015157820.1, WP_015328889.1, WP_015157720.1, WP_015157724.1, WP_015157725.1, WP_015159351.1, WP_015160060.1, WP_015160606.1, WP_015160011.1, WP_015157953.1, WP_015160653.1, WP_015160355.1, WP_015161830.1, WP_015162704.1, WP_015159629.1, WP_015160073.1, WP_015159605.1, WP_086936356.1, WP_015160072.1, WP_015160085.1, WP_015160726.1, WP_015157541.1